Phytoene biosynthesis in Agromyces hippuratus

Class: Carotenoid biosynthesis. Proteins placed by automatic annotation (unreviewed entries).

Other members. Genes: BJY17_002627 (A0A852X062)
